UMP biosynthesis via salvage pathway in Penicillium oxalicum 114-2

Class: Pyrimidine metabolism. Proteins placed by automatic annotation (unreviewed entries).

Sub-pathway: UMP from uridine
Step 1 of 1: uridine/cytidine kinase (EC 2.7.1.48). Genes: PDE_06941 (S8BAW6)
  uridine + ATP = UMP + ADP + H(+) [RHEA:16825]
  cytidine + ATP = CMP + ADP + H(+) [RHEA:24674]
